Pathway: Protein export - Ancylobacter pratisalsi
KEGG pathway apra03060
Organism: Ancylobacter pratisalsi (Prokaryotes > Bacteria > Alphaproteobacteria > Ancylobacter)
Projected from a reference pathway through KEGG orthologs, so not all of it need apply to this organism.
Class: Genetic Information Processing > Folding, sorting and degradation

The protein export is the active transport of proteins from the cytoplasm to the exterior of the cell, or to the periplasmic compartment in Gram-negative bacteria. The sec dependent pathway is the general protein export system that transports newly synthesized proteins into or across the cell membrane. The translocation channel is formed from a conserved trimeric membrane protein complex, called the Sec61/SecY complex. The twin-arginine translocation (Tat) pathway is another protein transport system that transports folded proteins in bacteria, archaea, and chloroplasts. Many Tat systems comprise three functionally different membrane proteins, TatA, TatB, and TatC, but TatA and TatE seem to have overlapping functions, with TatA having by far the more important role.

Genes
* secY (G3A50_00525): preprotein translocase subunit SecY [K03076]
* secE (G3A50_00710): preprotein translocase subunit SecE [K03073]
* secG (G3A50_19785): preprotein translocase subunit SecG [K03075]
* secF (G3A50_19470): protein translocase subunit SecF [K03074]
* secD (G3A50_19465): protein translocase subunit SecD [K12257]
* yajC (G3A50_19460): preprotein translocase subunit YajC [K03210]
* yidC (G3A50_11045): membrane protein insertase YidC [K03217]
* secA (G3A50_05655): preprotein translocase subunit SecA [K03070; EC 7.4.2.8]
* secB (G3A50_10095): protein-export chaperone SecB [K03071]
* ffh (G3A50_05585): signal recognition particle protein [K03106; EC 3.6.5.4]
* ffs (G3A50_12435): signal recognition particle sRNA small type [K01983]
* ftsY (G3A50_14730): signal recognition particle-docking protein FtsY [K03110]
* G3A50_19420: twin-arginine translocase TatA/TatE family subunit [K03116]
* tatB (G3A50_19425): twin-arginine translocase subunit TatB [K03117]
* tatC (G3A50_19430): twin-arginine translocase subunit TatC [K03118]
* lepB (G3A50_20945): signal peptidase I [K03100; EC 3.4.21.89]
* G3A50_09350: signal peptidase II [K03101; EC 3.4.23.36]
